Metabolic network rhea_SYNE7 of Synechococcus elongatus (strain ATCC 33912 / PCC 7942 / FACHB-805) (Anacystis nidulans R2): one group of reactions.

- glutamyl-tRNA reductase: tRNA(Glu) + NADP(+) + (S)-4-amino-5-oxopentanoate <=> NADPH + L-Glutamyl-tRNA(Glu) [generic compartment 1]. Genes: Synpcc7942_0504
- long-chain acyl-[acyl-carrier-protein] reductase: a long-chain fatty acyl-[ACP] + NADPH <=> holo-[ACP] + NADP(+) + a long-chain fatty aldehyde [generic compartment 1]. Genes: SEC0028
- long-chain acyl-[acyl-carrier-protein] reductase: a long-chain fatty acyl-[ACP] + NADH <=> holo-[ACP] + NAD(+) + a long-chain fatty aldehyde [generic compartment 1]. Genes: SEC0028
- N-acetyl-gamma-glutamyl-phosphate reductase: N-acetyl-L-glutamate 5-semialdehyde + NADP(+) + phosphate <=> NADPH + N-acetyl-L-glutamyl 5-phosphate + H(+) [generic compartment 1]. Genes: Synpcc7942_1433
- glutamate-5-semialdehyde dehydrogenase: L-glutamate 5-semialdehyde + NADP(+) + phosphate <=> L-glutamyl 5-phosphate + NADPH + H(+) [generic compartment 1]. Genes: Synpcc7942_2265

Group: Oxidoreductases: acting on the aldehyde or oxo group of donors (EC 1.2)
